Organism: Myotis lucifugus. Proteins placed by automatic annotation (unreviewed entries).

Sub-pathway: 5-phospho-alpha-D-ribose 1-diphosphate from D-ribose 5-phosphate (route I)
Step 1 of 1: ribose-phosphate diphosphokinase (EC 2.7.6.1). Genes: LOC102437276 (G1PL74), LOC102426264 (G1Q0C8)
  D-ribose 5-phosphate + ATP = 5-phospho-alpha-D-ribose 1-diphosphate + AMP + H(+) [RHEA:15609]

Not placed at a step:
Other members. Genes: PRPS1 (G1PSG7), PRPS1L1 (G1Q029), ENSMLUG00000022856.1 (G1QES1)

Pathway: 5-phospho-alpha-D-ribose 1-diphosphate biosynthesis (metabolic intermediate biosynthesis) in Myotis lucifugus.
